Organism: Nocardiopsis algeriensis. Proteins placed by automatic annotation (unreviewed entries).

Member: glycerol-3-phosphate dehydrogenase [NAD(P)(+)] (EC 1.1.1.94); glycerol-3-phosphate dehydrogenase (NAD(+)) (EC 1.1.1.8). Genes: gpsA (FHS13_002291, A0A841IND8)
  sn-glycerol 3-phosphate + NAD(+) = dihydroxyacetone phosphate + NADH + H(+) [RHEA:11092]
  sn-glycerol 3-phosphate + NADP(+) = dihydroxyacetone phosphate + NADPH + H(+) [RHEA:11096]

Pathway: glycerophospholipid metabolism (membrane lipid metabolism) in Nocardiopsis algeriensis.
